Organism: Dioscorea dumetorum
Source: MapMan bin assignment (PLAZA 5.0)

Genes assigned to this bin (1):
- DDU256G0403

MapMan bin: Cell cycle organisation > mitosis and meiosis > metaphase to anaphase transition > Anaphase-Promoting Complex/Cyclosome (APC/C)-dependent ubiquitination > APC/C E3 ubiquitin protein ligase complex > catalytic core subcomplex > component APC11
Identifier: 13.3.3.1.1.3.3
Parent bin: Cell cycle organisation > mitosis and meiosis > metaphase to anaphase transition > Anaphase-Promoting Complex/Cyclosome (APC/C)-dependent ubiquitination > APC/C E3 ubiquitin protein ligase complex > catalytic core subcomplex
